L-methionine biosynthesis via de novo pathway in Sphingomonas pokkalii

Class: Amino-acid biosynthesis. Proteins placed by automatic annotation (unreviewed entries).

Sub-pathway: L-homocysteine from O-succinyl-L-homoserine
Step 1 of 1. Genes: metZ (DD559_10860, A0A2U0SEN0)
  O-succinyl-L-homoserine + hydrogen sulfide = L-homocysteine + succinate [RHEA:27826]

Sub-pathway: L-homoserine from L-aspartate
Step 1 of 3: aspartate kinase (EC 2.7.2.4). Genes: DD559_03245 (A0A2U0SAW9)
  L-aspartate + ATP = 4-phospho-L-aspartate + ADP [RHEA:23776]
Step 2 of 3: aspartate-semialdehyde dehydrogenase (EC 1.2.1.11). Genes: asd (DD559_17595, A0A2U0SHU1)
  L-aspartate 4-semialdehyde + phosphate + NADP(+) = 4-phospho-L-aspartate + NADPH + H(+) [RHEA:24284]

Sub-pathway: O-acetyl-L-homoserine from L-homoserine
Step 1 of 1: homoserine O-acetyltransferase (EC 2.3.1.31). Genes: metXA (DD559_03005, A0A2U0SAY3)
  L-homoserine + acetyl-CoA = O-acetyl-L-homoserine + CoA [RHEA:13701]

Not placed at a step:
Other members. Genes: DD559_00115 (A0A2U0S9A4)
